# Protein modification > phosphorylation > STE protein kinase superfamily > protein kinase (MAPKK)

Organism: Elaeis guineensis
Source: MapMan bin assignment (PLAZA 5.0)

Genes assigned to this bin (6):
- p5.00_sc00001_p0669
- p5.00_sc00002_p0072
- p5.00_sc00139_p0005
- p5.00_sc00116_p0009
- p5.00_sc00059_p0013
- p5.00_sc00001_p0030

Identifier: 18.4.2.1
Parent bin: Protein modification > phosphorylation > STE protein kinase superfamily
